Riboflavin metabolism in Virgibacillus ihumii
Subsystem of 2686091.3 (emmamglass/ProbioticsAndWomensHealth), a genome-scale metabolic model of Virgibacillus ihumii. It holds 11 reactions and 17 genes.
The model file names no subsystems; reactions are grouped by the subsystem or pathway that their identifiers have in BiGG, VMH, KEGG or MetaCyc, so a group may be only a fragment of its pathway.
Gene identifiers with a prefix, such as baco:OXB_0115, appear to be sequence matches in KEGG and can belong to other species.

reaction | equation | compartment | EC | gene rule | PMID
Fadh2:Nadp+ Oxidoreductase | NADPH + FAD + H+ ⇌ NADP + FADH2 | cytosol | 1.5.1.30, 1.5.1.45 | baco:OXB_0115 | -
GTP 7,8-8,9-dihydrolase (diphosphate-forming) | 3 H2O + GTP → 2,5-Diamino-6-(5'-phosphoribosylamino)-4-pyrimidineone + PPi + Formate + 3 H+ | cytosol | 3.5.4.25 | arn:CGK93_10245 or lao:AOX59_10550 | -
2,5-Diamino-6-hydroxy-4-(5-phosphoribosylamino)-pyrimidine 2-aminohydrolase | H2O + H+ + 2,5-Diamino-6-(5'-phosphoribosylamino)-4-pyrimidineone → 5-Amino-6--5-phosphoribosylaminouracil + NH3 | cytosol | 3.5.4.26 | lao:AOX59_10560 | -
5-Amino-6-(5-Phosphoribitylamino)Uracil:Nadp+ 1'-Oxidoreductase | NADP + 5-Amino-6--5-phosphoribitylaminouracil ⇌ NADPH + H+ + 5-Amino-6--5-phosphoribosylaminouracil | cytosol | 1.1.1.193 | lao:AOX59_10560 | -
5-amino-6-(5-phosphoribitylamino)uracil phosphatase | 5-Amino-6--5-phosphoribitylaminouracil + H2O → Phosphate + 4--1-D-Ribitylamino-5-aminouracil | cytosol | 3.1.3.-, 3.1.3.104 | erm:EYR00_04730 or bthv:CQJ30_06565 or tos:Theos_0136 or bmet:BMMGA3_04390 or ocn:CUC15_14390 or vil:CFK37_00655 or pbk:Back11_38780 | -
5-amino-6-(D-ribitylamino)uracil butanedionetransferase | 4--1-D-Ribitylamino-5-aminouracil + 3-4-dihydroxy-2-butanone4-phosphate → 6-7-Dimethyl-8--1-D-ribityllumazine + 2 H2O + Phosphate + H+ | cytosol | 2.5.1.78 | lao:AOX59_10545 | -
6,7-Dimethyl-8-(1-D-ribityl)lumazine:6,7-dimethyl-8-(1-D-ribityl) | H+ + 2 6-7-Dimethyl-8--1-D-ribityllumazine → Riboflavin + 4--1-D-Ribitylamino-5-aminouracil | cytosol | 2.5.1.9 | lao:AOX59_10555 | -
ATP:riboflavin 5'-phosphotransferase | ATP + Riboflavin ⇌ ADP + FMN | cytosol | 2.7.1.26 | btro:FJR70_09255 or sbr:SY1_23010 or vil:CFK37_15630 or clo:HMPREF0868_0253 | -
ATP:FMN adenylyltransferase | ATP + FMN → PPi + FAD | cytosol | 2.7.7.2 | btro:FJR70_09255 or sbr:SY1_23010 or vil:CFK37_15630 or clo:HMPREF0868_0253 | -
Fmn Hydrolase | H2O + FMN → Phosphate + H+ + Riboflavin | cytosol | 3.1.3.-, 3.1.3.102, 3.1.3.2 | erm:EYR00_04730 or tos:Theos_0136 | -
3,4-Dihydroxy-2-butanone 4-phosphate synthase | D-Ribulose5-phosphate → Formate + H+ + 3-4-dihydroxy-2-butanone4-phosphate | cytosol | 4.1.99.12 | lao:AOX59_10550 | -

Genes: btro:FJR70_09255, sbr:SY1_23010, vil:CFK37_15630, clo:HMPREF0868_0253, baco:OXB_0115, arn:CGK93_10245, lao:AOX59_10550, lao:AOX59_10545, erm:EYR00_04730, bthv:CQJ30_06565, tos:Theos_0136, bmet:BMMGA3_04390, ocn:CUC15_14390, vil:CFK37_00655, pbk:Back11_38780, lao:AOX59_10560, lao:AOX59_10555